A KEGG organism pathway
Organism: Cariama cristata (Red-legged seriema) (Eukaryotes > Animals > Birds > Cariamiformes)
Derived from the reference map by orthology, which does not show that the pathway is active here.

Reaction sequence 1:
(1) Palmitoyl-CoA => trans-Hexadec-2-enoyl-CoA. Palmitoyl-CoA + FAD <=> trans-Hexadec-2-enoyl-CoA + FADH2 (R01279, EC 1.3.3.6, 1.3.8.7, 1.3.8.8). Catalysed by acyl-CoA oxidase: ACOX3 (104165837), ACOX1 (104160036); acyl-CoA dehydrogenase: 104160791, 104168038; long-chain-acyl-CoA dehydrogenase: ACADL (104155448).
(2) trans-Hexadec-2-enoyl-CoA <=> (S)-3-Hydroxyhexadecanoyl-CoA. (S)-3-Hydroxyhexadecanoyl-CoA <=> trans-Hexadec-2-enoyl-CoA + H2O (R04738, EC 4.2.1.17). Catalysed by enoyl-CoA hydratase / 3-hydroxyacyl-CoA dehydrogenase / 3,2-trans-enoyl-CoA isomerase: EHHADH (104166182); enoyl-CoA hydratase / long-chain 3-hydroxyacyl-CoA dehydrogenase: HADHA (104160439).
(3) (S)-3-Hydroxyhexadecanoyl-CoA <=> 3-Oxopalmitoyl-CoA. (S)-3-Hydroxyhexadecanoyl-CoA + NAD+ <=> 3-Oxopalmitoyl-CoA + NADH + H+ (R04737, EC 1.1.1.211, 1.1.1.35). Catalysed by 3-hydroxyacyl-CoA dehydrogenase: HADH (104155755); enoyl-CoA hydratase / 3-hydroxyacyl-CoA dehydrogenase / 3,2-trans-enoyl-CoA isomerase: EHHADH; enoyl-CoA hydratase / long-chain 3-hydroxyacyl-CoA dehydrogenase: HADHA.
(4) 3-Oxopalmitoyl-CoA <=> Tetradecanoyl-CoA + Acetyl-CoA. Tetradecanoyl-CoA + Acetyl-CoA <=> CoA + 3-Oxopalmitoyl-CoA (R03991, EC 2.3.1.16). Catalysed by acetyl-CoA acyltransferase 2: 104161533; acetyl-CoA acyltransferase: HADHB (104163099); acetyl-CoA acyltransferase 1: ACAA1 (104168319).
(5) Tetradecanoyl-CoA => trans-Tetradec-2-enoyl-CoA. Tetradecanoyl-CoA + FAD <=> trans-Tetradec-2-enoyl-CoA + FADH2 (R03990, EC 1.3.3.6, 1.3.8.7, 1.3.8.8). Catalysed by acyl-CoA oxidase: ACOX3, ACOX1; acyl-CoA dehydrogenase: 104160791, 104168038; long-chain-acyl-CoA dehydrogenase: ACADL.
(6) trans-Tetradec-2-enoyl-CoA <=> (S)-3-Hydroxytetradecanoyl-CoA. (S)-3-Hydroxytetradecanoyl-CoA <=> trans-Tetradec-2-enoyl-CoA + H2O (R04740, EC 4.2.1.17). Catalysed by enoyl-CoA hydratase / 3-hydroxyacyl-CoA dehydrogenase / 3,2-trans-enoyl-CoA isomerase: EHHADH; enoyl-CoA hydratase / long-chain 3-hydroxyacyl-CoA dehydrogenase: HADHA.
(7) (S)-3-Hydroxytetradecanoyl-CoA <=> 3-Oxotetradecanoyl-CoA. (S)-3-Hydroxytetradecanoyl-CoA + NAD+ <=> 3-Oxotetradecanoyl-CoA + NADH (R04739, EC 1.1.1.211, 1.1.1.35). Catalysed by 3-hydroxyacyl-CoA dehydrogenase: HADH; enoyl-CoA hydratase / 3-hydroxyacyl-CoA dehydrogenase / 3,2-trans-enoyl-CoA isomerase: EHHADH; enoyl-CoA hydratase / long-chain 3-hydroxyacyl-CoA dehydrogenase: HADHA.
(8) 3-Oxotetradecanoyl-CoA <=> Lauroyl-CoA + Acetyl-CoA. Lauroyl-CoA + Acetyl-CoA <=> CoA + 3-Oxotetradecanoyl-CoA (R03858, EC 2.3.1.16). Catalysed by acetyl-CoA acyltransferase 2: 104161533; acetyl-CoA acyltransferase: HADHB; acetyl-CoA acyltransferase 1: ACAA1.
(9) Lauroyl-CoA => 2-trans-Dodecenoyl-CoA. Lauroyl-CoA + FAD <=> 2-trans-Dodecenoyl-CoA + FADH2 (R03857, EC 1.3.3.6, 1.3.8.7, 1.3.8.8). Catalysed by acyl-CoA oxidase: ACOX3, ACOX1; acyl-CoA dehydrogenase: 104160791, 104168038; long-chain-acyl-CoA dehydrogenase: ACADL.
(10) 2-trans-Dodecenoyl-CoA <=> (S)-3-Hydroxydodecanoyl-CoA. (S)-3-Hydroxydodecanoyl-CoA <=> 2-trans-Dodecenoyl-CoA + H2O (R04170, EC 4.2.1.17). Catalysed by enoyl-CoA hydratase / 3-hydroxyacyl-CoA dehydrogenase / 3,2-trans-enoyl-CoA isomerase: EHHADH; enoyl-CoA hydratase / long-chain 3-hydroxyacyl-CoA dehydrogenase: HADHA.
(11) (S)-3-Hydroxydodecanoyl-CoA <=> 3-Oxododecanoyl-CoA. (S)-3-Hydroxydodecanoyl-CoA + NAD+ <=> 3-Oxododecanoyl-CoA + NADH + H+ (R04741, EC 1.1.1.211, 1.1.1.35). Catalysed by 3-hydroxyacyl-CoA dehydrogenase: HADH; enoyl-CoA hydratase / 3-hydroxyacyl-CoA dehydrogenase / 3,2-trans-enoyl-CoA isomerase: EHHADH; enoyl-CoA hydratase / long-chain 3-hydroxyacyl-CoA dehydrogenase: HADHA.
(12) 3-Oxododecanoyl-CoA <=> Decanoyl-CoA + Acetyl-CoA. Decanoyl-CoA + Acetyl-CoA <=> CoA + 3-Oxododecanoyl-CoA (R04742, EC 2.3.1.16). Catalysed by acetyl-CoA acyltransferase 2: 104161533; acetyl-CoA acyltransferase: HADHB; acetyl-CoA acyltransferase 1: ACAA1.
(13) Decanoyl-CoA => trans-Dec-2-enoyl-CoA. Decanoyl-CoA + FAD <=> trans-Dec-2-enoyl-CoA + FADH2 (R04754, EC 1.3.3.6, 1.3.8.7, 1.3.8.8). Catalysed by acyl-CoA oxidase: ACOX3, ACOX1; acyl-CoA dehydrogenase: 104160791, 104168038; long-chain-acyl-CoA dehydrogenase: ACADL.
(14) trans-Dec-2-enoyl-CoA <=> (S)-Hydroxydecanoyl-CoA. (S)-Hydroxydecanoyl-CoA <=> trans-Dec-2-enoyl-CoA + H2O (R04744, EC 4.2.1.17). Catalysed by enoyl-CoA hydratase / 3-hydroxyacyl-CoA dehydrogenase / 3,2-trans-enoyl-CoA isomerase: EHHADH; enoyl-CoA hydratase / long-chain 3-hydroxyacyl-CoA dehydrogenase: HADHA.
(15) (S)-Hydroxydecanoyl-CoA <=> 3-Oxodecanoyl-CoA. (S)-Hydroxydecanoyl-CoA + NAD+ <=> 3-Oxodecanoyl-CoA + NADH + H+ (R04743, EC 1.1.1.211, 1.1.1.35). Catalysed by 3-hydroxyacyl-CoA dehydrogenase: HADH; enoyl-CoA hydratase / 3-hydroxyacyl-CoA dehydrogenase / 3,2-trans-enoyl-CoA isomerase: EHHADH; enoyl-CoA hydratase / long-chain 3-hydroxyacyl-CoA dehydrogenase: HADHA.
(16) 3-Oxodecanoyl-CoA <=> Octanoyl-CoA + Acetyl-CoA. Octanoyl-CoA + Acetyl-CoA <=> CoA + 3-Oxodecanoyl-CoA (R03778, EC 2.3.1.16). Catalysed by acetyl-CoA acyltransferase 2: 104161533; acetyl-CoA acyltransferase: HADHB; acetyl-CoA acyltransferase 1: ACAA1.
(17) Octanoyl-CoA => trans-Oct-2-enoyl-CoA. Octanoyl-CoA + FAD <=> trans-Oct-2-enoyl-CoA + FADH2 (R03777, EC 1.3.3.6, 1.3.8.7, 1.3.8.8). Catalysed by acyl-CoA oxidase: ACOX3, ACOX1; acyl-CoA dehydrogenase: 104160791, 104168038; long-chain-acyl-CoA dehydrogenase: ACADL.
(18) trans-Oct-2-enoyl-CoA <=> (S)-3-Hydroxyoctanoyl-CoA. (S)-3-Hydroxyoctanoyl-CoA <=> trans-Oct-2-enoyl-CoA + H2O (R04746, EC 4.2.1.17). Catalysed by enoyl-CoA hydratase / 3-hydroxyacyl-CoA dehydrogenase / 3,2-trans-enoyl-CoA isomerase: EHHADH; enoyl-CoA hydratase / long-chain 3-hydroxyacyl-CoA dehydrogenase: HADHA.
(19) (S)-3-Hydroxyoctanoyl-CoA <=> 3-Oxooctanoyl-CoA. (S)-3-Hydroxyoctanoyl-CoA + NAD+ <=> 3-Oxooctanoyl-CoA + NADH + H+ (R04745, EC 1.1.1.211, 1.1.1.35). Catalysed by 3-hydroxyacyl-CoA dehydrogenase: HADH; enoyl-CoA hydratase / 3-hydroxyacyl-CoA dehydrogenase / 3,2-trans-enoyl-CoA isomerase: EHHADH; enoyl-CoA hydratase / long-chain 3-hydroxyacyl-CoA dehydrogenase: HADHA.
(20) 3-Oxooctanoyl-CoA <=> Hexanoyl-CoA + Acetyl-CoA. Hexanoyl-CoA + Acetyl-CoA <=> CoA + 3-Oxooctanoyl-CoA (R04747, EC 2.3.1.16). Catalysed by acetyl-CoA acyltransferase 2: 104161533; acetyl-CoA acyltransferase: HADHB; acetyl-CoA acyltransferase 1: ACAA1.
(21) Hexanoyl-CoA => trans-Hex-2-enoyl-CoA. Hexanoyl-CoA + FAD <=> trans-Hex-2-enoyl-CoA + FADH2 (R04751, EC 1.3.3.6, 1.3.8.1, 1.3.8.5, 1.3.8.7, 1.3.8.8). Catalysed by acyl-CoA oxidase: ACOX3, ACOX1; butyryl-CoA dehydrogenase: ACADS (104155091); acyl-CoA dehydrogenase: 104160791, 104168038; long-chain-acyl-CoA dehydrogenase: ACADL; short-chain 2-methylacyl-CoA dehydrogenase: ACADSB (104160322).
(22) trans-Hex-2-enoyl-CoA <=> (S)-Hydroxyhexanoyl-CoA. (S)-Hydroxyhexanoyl-CoA <=> trans-Hex-2-enoyl-CoA + H2O (R04749, EC 4.2.1.17). Catalysed by enoyl-CoA hydratase / 3-hydroxyacyl-CoA dehydrogenase / 3,2-trans-enoyl-CoA isomerase: EHHADH; enoyl-CoA hydratase / long-chain 3-hydroxyacyl-CoA dehydrogenase: HADHA.
(23) (S)-Hydroxyhexanoyl-CoA <=> 3-Oxohexanoyl-CoA. (S)-Hydroxyhexanoyl-CoA + NAD+ <=> 3-Oxohexanoyl-CoA + NADH + H+ (R04748, EC 1.1.1.211, 1.1.1.35). Catalysed by 3-hydroxyacyl-CoA dehydrogenase: HADH; enoyl-CoA hydratase / 3-hydroxyacyl-CoA dehydrogenase / 3,2-trans-enoyl-CoA isomerase: EHHADH; enoyl-CoA hydratase / long-chain 3-hydroxyacyl-CoA dehydrogenase: HADHA.
(24) 3-Oxohexanoyl-CoA <=> Butanoyl-CoA + Acetyl-CoA. Acetyl-CoA + Butanoyl-CoA <=> CoA + 3-Oxohexanoyl-CoA (R01177, EC 2.3.1.16, 2.3.1.9). Catalysed by acetyl-CoA C-acetyltransferase: 104155757, ACAT2 (104155181); acetyl-CoA acyltransferase 2: 104161533; acetyl-CoA acyltransferase: HADHB; acetyl-CoA acyltransferase 1: ACAA1.
(25) Butanoyl-CoA => Crotonoyl-CoA. Butanoyl-CoA + FAD <=> FADH2 + Crotonoyl-CoA (R01175, EC 1.3.3.6, 1.3.8.1, 1.3.8.7). Catalysed by acyl-CoA oxidase: ACOX3, ACOX1; butyryl-CoA dehydrogenase: ACADS; acyl-CoA dehydrogenase: 104160791, 104168038; short-chain 2-methylacyl-CoA dehydrogenase: ACADSB.
(26) Crotonoyl-CoA <=> (S)-3-Hydroxybutanoyl-CoA. (S)-3-Hydroxybutanoyl-CoA <=> Crotonoyl-CoA + H2O (R03026, EC 4.2.1.17). Catalysed by enoyl-CoA hydratase / 3-hydroxyacyl-CoA dehydrogenase / 3,2-trans-enoyl-CoA isomerase: EHHADH; enoyl-CoA hydratase / long-chain 3-hydroxyacyl-CoA dehydrogenase: HADHA.
(27) (S)-3-Hydroxybutanoyl-CoA <=> Acetoacetyl-CoA. (S)-3-Hydroxybutanoyl-CoA + NAD+ <=> Acetoacetyl-CoA + NADH + H+ (R01975, EC 1.1.1.35). Catalysed by 3-hydroxyacyl-CoA dehydrogenase: HADH; enoyl-CoA hydratase / 3-hydroxyacyl-CoA dehydrogenase / 3,2-trans-enoyl-CoA isomerase: EHHADH.
(28) Acetoacetyl-CoA <=> Acetyl-CoA. 2 Acetyl-CoA <=> CoA + Acetoacetyl-CoA (R00238, EC 2.3.1.16, 2.3.1.9). Catalysed by acetyl-CoA C-acetyltransferase: 104155757, ACAT2; acetyl-CoA acyltransferase 2: 104161533; acetyl-CoA acyltransferase: HADHB; acetyl-CoA acyltransferase 1: ACAA1.

Further reactions:
Hexadecanoic acid <=> Palmitoyl-CoA. ATP + Hexadecanoic acid + CoA <=> AMP + Palmitoyl-CoA + Diphosphate (R01280, EC 6.2.1.3). Catalysed by long-chain-fatty-acid---CoA ligase: ACSL6 (104161982), ACSL3 (104166024), 104166755, ACSL4 (104166850), 104164318; long-chain-fatty-acid---CoA ligase: ACSBG2 (104169088), ACSBG1 (104163725).
L-Palmitoylcarnitine => Palmitoyl-CoA. Palmitoyl-CoA + L-Carnitine <=> CoA + L-Palmitoylcarnitine (R01923, EC 2.3.1.21). Catalysed by carnitine O-palmitoyltransferase 1, liver isoform: CPT1A (104164538); carnitine O-palmitoyltransferase 2: CPT2 (104156221).
cis,cis-3,6-Dodecadienoyl-CoA <=> trans,cis-Lauro-2,6-dienoyl-CoA (R04756, EC 5.3.3.8). Catalysed by enoyl-CoA hydratase / 3-hydroxyacyl-CoA dehydrogenase / 3,2-trans-enoyl-CoA isomerase: EHHADH; Delta3-Delta2-enoyl-CoA isomerase: ECI1 (104165339); Delta3-Delta2-enoyl-CoA isomerase: ECI2 (104155986).
Primary alcohol <=> Aldehyde. Primary alcohol + NAD+ <=> Aldehyde + NADH + H+ (R00623, EC 1.1.1.1). Catalysed by S-(hydroxymethyl)glutathione dehydrogenase / alcohol dehydrogenase: ADH5 (104166560); alcohol dehydrogenase 1/7: 104155580, 104155682.
Aldehyde <=> Fatty acid. Aldehyde + NAD+ + H2O <=> Fatty acid + NADH + H+ (R00631, EC 1.2.1.3). Catalysed by aldehyde dehydrogenase (NAD+): ALDH2 (104159321), ALDH3A2 (104167706); aldehyde dehydrogenase family 9 member A1: ALDH9A1 (104163762); aldehyde dehydrogenase family 7 member A1: ALDH7A1 (104155149).
Fatty acid => omega-Hydroxy fatty acid. Fatty acid + Oxygen + [Reduced NADPH---hemoprotein reductase] <=> omega-Hydroxy fatty acid + [Oxidized NADPH---hemoprotein reductase] + H2O (R01348, EC 1.14.14.80). Catalysed by long-chain fatty acid omega-monooxygenase: 104165748.

The pathway described above: Fatty acid degradation - Cariama cristata (Red-legged seriema)
KEGG pathway ccri00071
Class: Metabolism > Lipid metabolism

Modules complete in this genome:
beta-Oxidation, acyl-CoA synthesis (M00086)
beta-Oxidation (M00087)
